Tricarboxylic acid cycle in Klebsiella pneumoniae subsp. ozaenae

Class: Carbohydrate metabolism. Proteins placed by automatic annotation (unreviewed entries).

Sub-pathway: oxaloacetate from (S)-malate (quinone route)
Step 1 of 1: malate dehydrogenase (quinone) (EC 1.1.5.4). Genes: mqo (NCTC5050_01537, A0A377ZAR0)
  (S)-malate + a quinone = a quinol + oxaloacetate [RHEA:46012]

Sub-pathway: isocitrate from oxaloacetate
Step 1 of 2: citrate synthase (unknown stereospecificity) (EC 2.3.3.16); citrate (Si)-synthase (EC 2.3.3.1). Genes: gltA_4 (NCTC5050_06013, A0A378BWF6)
  oxaloacetate + acetyl-CoA + H2O = citrate + CoA + H(+) [RHEA:16845]
Step 2 of 2: aconitate hydratase (EC 4.2.1.3); 2-methylisocitrate dehydratase (EC 4.2.1.99). Genes: acnB (NCTC5050_06576, A0A378C257)
  citrate = D-threo-isocitrate [RHEA:10336]
  (2S,3R)-3-hydroxybutane-1,2,3-tricarboxylate = 2-methyl-cis-aconitate + H2O [RHEA:17941]

Sub-pathway: succinate from succinyl-CoA (ligase route)
Step 1 of 1: succinate--CoA ligase (ADP-forming) (EC 6.2.1.5); succinate--CoA ligase (GDP-forming) (EC 6.2.1.4). Genes: sucD (NCTC5050_05687, A0A377Z8L8)
  succinate + ATP + CoA = succinyl-CoA + ADP + phosphate [RHEA:17661]
  GTP + succinate + CoA = succinyl-CoA + GDP + phosphate [RHEA:22120]

Sub-pathway: fumarate from succinate (eukaryal route)
Step 1 of 1: succinate dehydrogenase (EC 1.3.5.1). Genes: sdhA (NCTC5050_05697, A0A378BT91)
  a quinone + succinate = fumarate + a quinol [RHEA:40523]

Not placed at a step:
Other members. Genes: sdhD (NCTC5050_05698, A0A378BUE4), gltA_3 (NCTC5050_05702, A0A378BVG1)
